Glycogen biosynthesis in Clostridium tagluense

Class: Glycan biosynthesis. Proteins placed by automatic annotation (unreviewed entries).

Member: glucose-1-phosphate adenylyltransferase (EC 2.7.7.27). Genes: glgC_2 (Ctaglu_14000, A0A401UJP7), glgC_4 (Ctaglu_39590, A0A401US59)
  alpha-D-glucose 1-phosphate + ATP + H(+) = ADP-alpha-D-glucose + diphosphate [RHEA:12120]
Member: starch synthase (EC 2.4.1.21). Genes: glgA (Ctaglu_13980, A0A401UJU2)
  [(1->4)-alpha-D-glucosyl](n) + ADP-alpha-D-glucose = [(1->4)-alpha-D-glucosyl](n+1) + ADP + H(+) [RHEA:18189]
